L-lysine biosynthesis via AAA pathway in Stygiolobus caldivivus

Class: Amino-acid biosynthesis. Proteins placed by automatic annotation (unreviewed entries).

Sub-pathway: L-alpha-aminoadipate from 2-oxoglutarate
Step 1 of 5: homocitrate synthase (EC 2.3.3.14). Genes: KN1_24500 (A0A8D5U938)
  acetyl-CoA + 2-oxoglutarate + H2O = (2R)-homocitrate + CoA + H(+) [RHEA:12929]

Sub-pathway: L-lysine from L-alpha-aminoadipate (Thermus route)
Step 2 of 5: [amino-group carrier protein]-L-2-aminoadipate 6-kinase (EC 2.7.2.17); [amino-group carrier protein]-L-glutamate 6-kinase (EC 2.7.2.19). Genes: lysZ (KN1_18160, A0A8D5U728)
  [amino-group carrier protein]-C-terminal-N-(1,4-dicarboxybutan-1-yl)-L-glutamine + ATP = [amino-group carrier protein]-C-terminal-N-(1-carboxy-5-phosphooxy-5-oxopentan-1-yl)-L-glutamine + ADP [RHEA:41944]
  [amino-group carrier protein]-C-terminal-gamma-(L-glutamyl)-L-glutamate + ATP = [amino-group carrier protein]-C-terminal-gamma-(5-phospho-L-glutamyl)-L-glutamate + ADP [RHEA:52632]
Step 3 of 5: [amino-group carrier protein]-6-phospho-L-2-aminoadipate reductase (EC 1.2.1.103); [amino-group carrier protein]-5-phospho-L-glutamate reductase (EC 1.2.1.106). Genes: lysY (KN1_18170, A0A8D5U7K0)
  [amino-group carrier protein]-C-terminal-N-(1-carboxy-5-oxopentan-1-yl)-L-glutamine + phosphate + NADP(+) = [amino-group carrier protein]-C-terminal-N-(1-carboxy-5-phosphooxy-5-oxopentan-1-yl)-L-glutamine + NADPH + H(+) [RHEA:41948]
  [amino-group carrier protein]-C-terminal-gamma-(L-glutamyl-5-semialdehyde)-L-glutamate + phosphate + NADP(+) = [amino-group carrier protein]-C-terminal-gamma-(5-phospho-L-glutamyl)-L-glutamate + NADPH + H(+) [RHEA:52668]
Step 4 of 5: [amino group carrier protein]-gamma-(L-lysyl)-L-glutamate aminotransferase (EC 2.6.1.118); [amino-group carrier protein]-gamma-(L-ornithyl)-L-glutamate aminotransferase (EC 2.6.1.124). Genes: lysJ (KN1_18120, A0A8D5ZJM1)
  [amino-group carrier protein]-C-terminal-gamma-(L-lysyl)-L-glutamate + 2-oxoglutarate = [amino-group carrier protein]-C-terminal-N-(1-carboxy-5-oxopentan-1-yl)-L-glutamine + L-glutamate [RHEA:41952]
  [amino-group carrier protein]-C-terminal-gamma-(L-ornithyl)-L-glutamate + 2-oxoglutarate = [amino-group carrier protein]-C-terminal-gamma-(L-glutamyl-5-semialdehyde)-L-glutamate + L-glutamate [RHEA:52672]
Step 5 of 5: [amino group carrier protein]-lysine hydrolase (EC 3.5.1.130); [amino group carrier protein]-ornithine hydrolase (EC 3.5.1.132). Genes: lysK (KN1_18110, A0A8D5ZID5)
  [amino-group carrier protein]-C-terminal-gamma-(L-lysyl)-L-glutamate + H2O = [amino-group carrier protein]-C-terminal-L-glutamate + L-lysine [RHEA:48684]
  [amino-group carrier protein]-C-terminal-gamma-(L-ornithyl)-L-glutamate + H2O = [amino-group carrier protein]-C-terminal-L-glutamate + L-ornithine [RHEA:52676]
